Phosphatidylglycerol biosynthesis in Pseudoalteromonas piratica

Class: Phospholipid metabolism. Proteins placed by automatic annotation (unreviewed entries).

Sub-pathway: phosphatidylglycerol from CDP-diacylglycerol
Step 2 of 2: phosphatidylglycerophosphatase (EC 3.1.3.27). Genes: OM33_13560 (A0A0A7EHJ2)
  a 1,2-diacyl-sn-glycero-3-phospho-(1'-sn-glycero-3'-phosphate) + H2O = a 1,2-diacyl-sn-glycero-3-phospho-(1'-sn-glycerol) + phosphate [RHEA:33751]
